Glycolysis in Hymenobacter lapidarius

Class: Carbohydrate degradation. Proteins placed by automatic annotation (unreviewed entries).

Sub-pathway: D-glyceraldehyde 3-phosphate and glycerone phosphate from D-glucose
Step 2 of 4: glucose-6-phosphate isomerase (EC 5.3.1.9). Genes: tal (BEN47_18710, A0A1G1SU82)
  alpha-D-glucose 6-phosphate = beta-D-fructose 6-phosphate [RHEA:11816]
Step 3 of 4: 6-phosphofructokinase (EC 2.7.1.11). Genes: pfkA (BEN47_15190, A0A1G1T370)
  beta-D-fructose 6-phosphate + ATP = beta-D-fructose 1,6-bisphosphate + ADP + H(+) [RHEA:16109]
Step 4 of 4: fructose-bisphosphate aldolase (EC 4.1.2.13). Genes: BEN47_04835 (A0A1G1STP7)
  beta-D-fructose 1,6-bisphosphate = D-glyceraldehyde 3-phosphate + dihydroxyacetone phosphate [RHEA:14729]

Sub-pathway: D-glyceraldehyde 3-phosphate from glycerone phosphate
Step 1 of 1: triose-phosphate isomerase (EC 5.3.1.1). Genes: tpiA (BEN47_04420, A0A1G1SVJ0)
  D-glyceraldehyde 3-phosphate = dihydroxyacetone phosphate [RHEA:18585]

Sub-pathway: pyruvate from D-glyceraldehyde 3-phosphate
Step 2 of 5: phosphoglycerate kinase (EC 2.7.2.3). Genes: pgk (BEN47_02965, A0A1G1T0E9)
  (2R)-3-phosphoglycerate + ATP = (2R)-3-phospho-glyceroyl phosphate + ADP [RHEA:14801]
Step 3 of 5: phosphoglycerate mutase (2,3-diphosphoglycerate-dependent) (EC 5.4.2.11); phosphoglycerate mutase (2,3-diphosphoglycerate-independent) (EC 5.4.2.12). Genes: gpmI (BEN47_11095, A0A1G1T8Z3)
  (2R)-2-phosphoglycerate = (2R)-3-phosphoglycerate [RHEA:15901]
Step 4 of 5: phosphopyruvate hydratase (EC 4.2.1.11). Genes: eno (BEN47_01560, A0A1G1T5W3)
  (2R)-2-phosphoglycerate = phosphoenolpyruvate + H2O [RHEA:10164]
Step 5 of 5: pyruvate kinase (EC 2.7.1.40). Genes: BEN47_13545 (A0A1G1T5E7)
  pyruvate + ATP = phosphoenolpyruvate + ADP + H(+) [RHEA:18157]

Not placed at a step:
Other members. Genes: BEN47_11745 (A0A1G1T8E3)
